External stimuli response > symbiont > common symbiotic signalling pathway (CSSP) > ubiquitin E3 ligase (CERBERUS/LIN)
Cucumis sativus, MapMan bin assignment (MapMan store resource 536)

Identifier: 26.10.1.9
Parent bin: External stimuli response > symbiont > common symbiotic signalling pathway (CSSP)

Genes assigned to this bin (2):
- csav3_1g045780
- csav3_3g045920
